Organism: Solemya pervernicosa gill symbiont. Proteins placed by automatic annotation (unreviewed entries).

Sub-pathway: prephenate from chorismate
Step 1 of 1: chorismate mutase (EC 5.4.99.5); prephenate dehydratase (EC 4.2.1.51). Genes: BOW53_10435 (A0A1T2L3Q1)
  chorismate = prephenate [RHEA:13897]
  prephenate + H(+) = 3-phenylpyruvate + CO2 + H2O [RHEA:21648]

Pathway: prephenate biosynthesis (metabolic intermediate biosynthesis) in Solemya pervernicosa gill symbiont.
